Peptidoglycan biosynthesis in Helicobacter didelphidarum

Class: Cell wall biogenesis. Proteins placed by automatic annotation (unreviewed entries).

Member: UDP-N-acetylmuramate dehydrogenase (EC 1.3.1.98). Genes: murB (CQA53_01935, A0A3D8IRD7)
  UDP-N-acetyl-alpha-D-muramate + NADP(+) = UDP-N-acetyl-3-O-(1-carboxyvinyl)-alpha-D-glucosamine + NADPH + H(+) [RHEA:12248]
Member: glutamate racemase (EC 5.1.1.3). Genes: murI (CQA53_02630, A0A3D8IN62)
  L-glutamate = D-glutamate [RHEA:12813]
Member: UDP-N-acetylglucosamine 1-carboxyvinyltransferase (EC 2.5.1.7). Genes: murA (CQA53_00850, A0A3D8IQP2)
  phosphoenolpyruvate + UDP-N-acetyl-alpha-D-glucosamine = UDP-N-acetyl-3-O-(1-carboxyvinyl)-alpha-D-glucosamine + phosphate [RHEA:18681]
Member: UDP-N-acetylmuramoyl-L-alanyl-D-glutamate--2,6-diaminopimelate ligase (EC 6.3.2.13). Genes: murE (CQA53_01215, A0A3D8IRP2)
  UDP-N-acetyl-alpha-D-muramoyl-L-alanyl-D-glutamate + meso-2,6-diaminopimelate + ATP = UDP-N-acetyl-alpha-D-muramoyl-L-alanyl-gamma-D-glutamyl-meso-2,6-diaminopimelate + ADP + phosphate + H(+) [RHEA:23676]
Member: peptidoglycan glycosyltransferase (EC 2.4.99.28). Genes: CQA53_07380 (A0A3D8IJP1), pbpC (CQA53_00305, A0A3D8IRF1)
  [GlcNAc-(1->4)-Mur2Ac(oyl-L-Ala-gamma-D-Glu-L-Lys-D-Ala-D-Ala)](n)-di-trans,octa-cis-undecaprenyl diphosphate + beta-D-GlcNAc-(1->4)-Mur2Ac(oyl-L-Ala-gamma-D-Glu-L-Lys-D-Ala-D-Ala)-di-trans,octa-cis-undecaprenyl diphosphate = [GlcNAc-(1->4)-Mur2Ac(oyl-L-Ala-gamma-D-Glu-L-Lys-D-Ala-D-Ala)](n+1)-di-trans,octa-cis-undecaprenyl diphosphate + di-trans,octa-cis-undecaprenyl diphosphate + H(+) [RHEA:23708]
Member: phospho-N-acetylmuramoyl-pentapeptide-transferase (EC 2.7.8.13). Genes: mraY (CQA53_09085, A0A3D8IC89)
  UDP-N-acetyl-alpha-D-muramoyl-L-alanyl-gamma-D-glutamyl-meso-2,6-diaminopimeloyl-D-alanyl-D-alanine + di-trans,octa-cis-undecaprenyl phosphate = di-trans,octa-cis-undecaprenyl diphospho-N-acetyl-alpha-D-muramoyl-L-alanyl-D-glutamyl-meso-2,6-diaminopimeloyl-D-alanyl-D-alanine + UMP [RHEA:28386]
Member: undecaprenyldiphospho-muramoylpentapeptide beta-N-acetylglucosaminyltransferase (EC 2.4.1.227). Genes: murG (CQA53_01690, A0A3D8IP54)
  di-trans,octa-cis-undecaprenyl diphospho-N-acetyl-alpha-D-muramoyl-L-alanyl-D-glutamyl-meso-2,6-diaminopimeloyl-D-alanyl-D-alanine + UDP-N-acetyl-alpha-D-glucosamine = di-trans,octa-cis-undecaprenyl diphospho-[N-acetyl-alpha-D-glucosaminyl-(1->4)]-N-acetyl-alpha-D-muramoyl-L-alanyl-D-glutamyl-meso-2,6-diaminopimeloyl-D-alanyl-D-alanine + UDP + H(+) [RHEA:31227]
Other members. Genes: CQA53_04485 (A0A3D8IL49), murC (CQA53_02295, A0A3D8IR75)
